Protein biosynthesis > ribosome biogenesis > large ribosomal subunit (LSU)
Fragaria vesca, MapMan bin assignment (PLAZA 5.0)

Identifier: 17.1.2
Parent bin: Protein biosynthesis > ribosome biogenesis
Child terms with annotated genes: Protein biosynthesis > ribosome biogenesis > large ribosomal subunit (LSU) > LSU proteome (127); Protein biosynthesis > ribosome biogenesis > large ribosomal subunit (LSU) > LSU processome (45)

Protein biosynthesis > ribosome biogenesis > large ribosomal subunit (LSU) > LSU proteome (127):
- FvH4_6g13991
- FvH4_4g03590
- FvH4_3g34730
- FvH4_3g12420
- FvH4_5g28360
- FvH4_6g18101
- FvH4_5g11610
- FvH4_4g04410
- FvH4_7g17620
- FvH4_5g26401
- FvH4_2g21110
- FvH4_6g12240
- FvH4_7g00540
- FvH4_2g25750
- FvH4_3g11070
- FvH4_7g29761
- FvH4_3g19530
- FvH4_7g21380
- FvH4_3g24270
- FvH4_6g15870
- FvH4_5g34410
- FvH4_1g17640
- FvH4_3g19560
- FvH4_3g40920
- FvH4_3g31637
- FvH4_4g04140
- FvH4_6g28820
- FvH4_3g19850
- FvH4_7g33460
- FvH4_6g18680
- FvH4_3g19540
- FvH4_6g15170
- FvH4_5g24274
- FvH4_4g12610
- FvH4_4g18800
- FvH4_5g20720
- FvH4_7g32851
- FvH4_6g37320
- FvH4_7g21570
- FvH4_4g19430
- FvH4_5g20041
- FvH4_4g31370
- FvH4_6g48700
- FvH4_5g17571
- FvH4_6g00180
- FvH4_6g32910
- FvH4_7g09220
- FvH4_6g39630
- FvH4_3g11370
- FvH4_1g23310
- FvH4_2g40780
- FvH4_7g04710
- FvH4_6g21700
- FvH4_3g43260
- FvH4_6g22770
- FvH4_3g24900
- FvH4_3g05760
- FvH4_1g06820
- FvH4_3g19900
- FvH4_7g32551
- FvH4_5g28461
- FvH4_5g28040
- FvH4_5g27940
- FvH4_4g12340
- FvH4_1g06780
- FvH4_7g09070
- FvH4_4g07630
- FvH4_3g12210
- FvH4_5g08150
- FvH4_2g25920
- FvH4_3g04190
- FvH4_4g25520
- FvH4_4g04460
- FvH4_3g06420
- FvH4_6g31490
- FvH4_1g23280
- FvH4_7g23810
- FvH4_1g22670
- FvH4_6g36980
- FvH4_3g34890
- FvH4_4g01570
- FvH4_7g26240
- FvH4_5g19240
- FvH4_6g18210
- FvH4_7g27260
- FvH4_6g25270
- FvH4_4g23920
- FvH4_6g38600
- FvH4_7g11630
- FvH4_2g12030
- FvH4_4g24530
- FvH4_3g06480
- FvH4_4g09050
- FvH4_6g19302
- FvH4_3g11060
- FvH4_2g11140
- FvH4_5g14990
- FvH4_7g24570
- FvH4_4g15860
- FvH4_3g32230
- FvH4_2g36210
- FvH4_5g38130
- FvH4_4g22080
- FvH4_3g01910
- FvH4_7g00730
- FvH4_7g24170
- FvH4_4g03940
- FvH4_4g07470
- FvH4_1g00510
- FvH4_3g07450
- FvH4_2g18030
- FvH4_7g20960
- FvH4_3g19860
- FvH4_7g33110
- FvH4_7g33500
- FvH4_6g17061
- FvH4_2g20670
- FvH4_6g37170
- FvH4_7g05790
- FvH4_2g26110
- FvH4_5g14631
- FvH4_5g10230
- FvH4_6g25400
- FvH4_5g33510
- FvH4_3g11450
- FvH4_2g13300
- FvH4_6g53860

Protein biosynthesis > ribosome biogenesis > large ribosomal subunit (LSU) > LSU processome (45):
FvH4_1g03500 FvH4_1g22470 FvH4_1g24730 FvH4_1g24810 FvH4_1g26190 FvH4_2g09800 FvH4_2g10660 FvH4_2g14450 FvH4_2g15010 FvH4_2g25580 FvH4_2g25700 FvH4_2g34270 FvH4_2g36910 FvH4_3g14510 FvH4_3g15370 FvH4_3g17760 FvH4_3g26080 FvH4_3g26290 FvH4_3g28930 FvH4_3g29200 FvH4_3g44260 FvH4_4g00390 FvH4_4g11570 FvH4_4g33621 FvH4_5g03190
FvH4_5g07760 FvH4_5g07940 FvH4_5g21650 FvH4_5g27351 FvH4_5g29580 FvH4_5g30060 FvH4_6g11120 FvH4_6g16440 FvH4_6g17900 FvH4_6g34300 FvH4_6g35460 FvH4_6g37740 FvH4_6g46921 FvH4_7g01500 FvH4_7g06403 FvH4_7g12280 FvH4_7g18100 FvH4_7g18130 FvH4_7g25510 FvH4_7g28160
